Cysteine biosynthesis in Costertonia aggregata KCCM 42265

Genome GCF_013402795.1 (Bacteroidota); 6 of 8 orthologous groups present.

- CysN, Sulfate adenylyltransferase large subunit (COG2895; EC 2.7.7.4): HYG79_RS03510 (WP_179240784.1, 415 aa)
  sulfate + ATP + H(+) = adenosine 5'-phosphosulfate + diphosphate
- CysH, Phosphoadenylyl sulfate (PAPS) reductase (COG0175; EC 1.8.4.8): HYG79_RS03515 (WP_179240785.1, 306 aa), HYG79_RS03520 (WP_179240786.1, 207 aa), HYG79_RS04990 (WP_179241061.1, 451 aa)
  [thioredoxin]-disulfide + sulfite + adenosine 3',5'-bisphosphate + 2 H(+) = [thioredoxin]-dithiol + 3'-phosphoadenylyl sulfate
- CysJ, Sulfite reductase alpha subunit (flavoprotein) (COG0369; EC 1.8.1.2): HYG79_RS13325 (WP_179242564.1, 730 aa)
  hydrogen sulfide + 3 NADP(+) + 3 H2O = sulfite + 3 NADPH + 4 H(+)
- CysI, Sulfite reductase beta subunit (hemoprotein) (COG0155; EC 1.8.1.2): HYG79_RS03505 (WP_179240783.1, 696 aa)
  hydrogen sulfide + 3 NADP(+) + 3 H2O = sulfite + 3 NADPH + 4 H(+)
- CysE, Serine acetyltransferase (COG1045; EC 2.3.1.30): HYG79_RS15440 (WP_179242963.1, 214 aa), HYG79_RS17235 (WP_179243301.1, 264 aa), HYG79_RS18245 (WP_317168461.1, 199 aa)
  L-serine + acetyl-CoA = O-acetyl-L-serine + CoA
- CysK, Cysteine synthase (COG0031; EC 2.5.1.47): HYG79_RS12575 (WP_179242429.1, 326 aa), HYG79_RS17240 (WP_179243302.1, 294 aa), HYG79_RS17785 (WP_179243408.1, 346 aa)
  O-acetyl-L-serine + hydrogen sulfide = L-cysteine + acetate
Not found in this genome: MET3 (COG2046), CysC (COG0529)
